Protein biosynthesis > ribosome biogenesis > small ribosomal subunit (SSU) > SSU processome > pre-40S ribosomal subunit nuclear export > export factor (Ltv1)
Elaeis guineensis, MapMan bin assignment (PLAZA 5.0)

Identifier: 17.1.3.2.2.1
Parent bin: Protein biosynthesis > ribosome biogenesis > small ribosomal subunit (SSU) > SSU processome > pre-40S ribosomal subunit nuclear export

Genes assigned to this bin (1):
- p5.00_sc00060_p0125
